Organism: Pteropus alecto. Proteins placed by automatic annotation (unreviewed entries).

Member: NAD(P)H oxidase (H2O2-forming) (EC 1.6.3.1). Genes: PAL_GLEAN10023525 (L5K1M0), PAL_GLEAN10023520 (L5K2B0)
  NADH + O2 + H(+) = H2O2 + NAD(+) [RHEA:11264]
  NADPH + O2 + H(+) = H2O2 + NADP(+) [RHEA:11260]

Pathway: thyroid hormone biosynthesis (hormone biosynthesis) in Pteropus alecto.
